Methionine Metabolism in Tenacibaculum soleae UCD KL19
Subsystem of EMBL GEMs Tenacibaculum soleae UCD KL19, a genome-scale metabolic model of Tenacibaculum soleae UCD KL19. It holds 16 reactions and 12 genes.
The model file names no subsystems; reactions are grouped by the subsystem or pathway that their identifiers have in BiGG, VMH, KEGG or MetaCyc, so a group may be only a fragment of its pathway.

1. Adenosylhomocysteinase, EC 3.3.1.1
   S-Adenosyl-L-homocysteine + H2O <-> Adenosine + L-Homocysteine  (cytosol)
   Genes: WP_068701454.1

2. Cystathionine beta synthase, EC 4.2.1.22
   L-Homocysteine + L-Serine -> L-Cystathionine + H2O  (cytosol)
   Genes: WP_068705544.1 or WP_068706377.1

3. Cystathionine b-lyase, EC 4.4.1.8
   L-Cystathionine + H2O -> L-Homocysteine + Ammonium + Pyruvate  (cytosol)

4. Methionine synthase, EC 2.1.1.13
   5-Methyltetrahydrofolate + L-Homocysteine -> H+ + L-Methionine + 5,6,7,8-Tetrahydrofolate  (cytosol)
   Genes: WP_084443220.1

5. Methionine adenosyltransferase, EC 2.5.1.6
   ATP + H2O + L-Methionine -> S-Adenosyl-L-methionine + Phosphate + Diphosphate  (cytosol)
   Genes: WP_068703075.1

6. Methionine g lyase, EC 4.4.1.11
   H2O + L-Methionine -> 2-Oxobutanoate + Ammonium + Methanethiol  (cytosol)
   Genes: WP_068706256.1

7. Methionine oxidation (spontaneous)
   Hydrogen peroxide + L-Methionine -> H2O + L-Methionine Sulfoxide  (cytosol)
   Genes: none (spontaneous)

8. L-methionine-S-oxide reductase, EC 1.8.4.14
   L-Methionine Sulfoxide + Reduced thioredoxin -> H2O + L-Methionine + Oxidized thioredoxin  (cytosol)
   Genes: WP_068702876.1 or WP_068705566.1

9. Methionine oxidation 2 (spontaneous)
   Hydrogen peroxide + L-Methionine -> H2O + L-methionine-R-sulfoxide  (cytosol)
   Genes: none (spontaneous)

10. L-methionine-R-sulfoxide reductase, EC 1.8.4.14
   L-methionine-R-sulfoxide + Reduced thioredoxin -> H2O + L-Methionine + Oxidized thioredoxin  (cytosol)
   Genes: WP_068705566.1 or (WP_068701970.1 and WP_068702877.1) or (WP_068702877.1 and WP_068703073.1)

11. METS, EC 2.1.1.13
   5-Methyltetrahydrofolate + L-Homocysteine -> L-Methionine + 5,6,7,8-Tetrahydrofolate  (cytosol)
   Genes: WP_084443220.1

12. Homoserine O trans acetylase, EC 2.3.1.31
   Acetyl-CoA + L-Homoserine <-> CoA + O Acetyl L homoserine  (cytosol)
   Genes: WP_068706251.1

13. O acetylhomoserine  thiol  lyase, EC 2.5.1.49
   Hydrogen sulfide + O Acetyl L homoserine -> Acetate + H+ + L-Homocysteine  (cytosol)
   Genes: WP_068706251.1

14. Homoserine O-succinyltransferase, EC 2.3.1.46
   L-Homoserine + Succinyl-CoA -> CoA + O-Succinyl-L-homoserine  (cytosol)

15. O-succinylhomoserine lyase (L-cysteine), EC 2.5.1.48
   L-Cysteine + O-Succinyl-L-homoserine -> L-Cystathionine + H+ + Succinate  (cytosol)
   Genes: WP_068706251.1

16. O-succinylhomoserine lyase (H2S), EC 2.5.1.48
   Hydrogen sulfide + O-Succinyl-L-homoserine -> H+ + L-Homocysteine + Succinate  (cytosol)
   Genes: WP_068706251.1

Genes: WP_068701454.1, WP_068706251.1, WP_068705544.1, WP_068706377.1, WP_068703075.1, WP_068706256.1, WP_084443220.1, WP_068702876.1, WP_068705566.1, WP_068701970.1, WP_068702877.1, WP_068703073.1